Vitamin digestion and absorption - Petromyzon marinus (sea lamprey)
KEGG pathway pmrn04977
Organism: Petromyzon marinus (sea lamprey) (Eukaryotes > Animals > other Vertebrates > Jawless fishes)
Genes are placed on KEGG's reference pathway by orthology. The organism may not use every step.
Class: Organismal Systems > Digestive system

Vitamins are a diverse and chemically unrelated group of organic substances that share a common feature of being essential for normal health and well-being. They catalyze numerous biochemical reactions. Because humans and other mammals cannot synthesize these compounds (except for some synthesis of niacin), they must obtain them from exogenous sources via intestinal absorption. Vitamins are classified based on their solubility in water or fat. Most of the water-soluble vitamins are transported across the small intestinal membrane by carrier-mediated mechanisms, but vitamin B12, cobalamin, is transported by a receptor-mediated mechanism. Intestinal absorption of fat-soluble vitamins requires all of the processes needed for fat absorption. After digestion, these vitamins and the products of pancreatic hydrolysis of triglycerides (TG) are emulsified by bile salts to form mixed micelles which are taken up by intestinal enterocytes and incorporated into chylomicrons (CM). CM are then secreted into the lymphatic system, and finally moves into the plasma.

Interactions and regulation (reference wiring, genes placed by orthology):
- Key: -> activation, -| inhibition, => induced expression, =| repressed expression, --- binding, -+- dissociation, ..> indirect effect, -/- lost interaction, ... state change.
- CUBN --- AMN
- Cyanocobalamin/Methylcobalamin/Cobamide coenzyme --- CUBN
- Cyanocobalamin/Methylcobalamin/Cobamide coenzyme --- MMACHC
- Retinol --- 116958282 [RBP2]

Genes:
- LRAT (116942920): lecithin retinol acyltransferase [K00678; EC 2.3.1.135]
- 116947134: lecithin retinol acyltransferase-like [K00678; EC 2.3.1.135]
- BTD (116948225): biotinidase [K01435; EC 3.5.1.12]
- ABCC1 (116951484): multidrug resistance-associated protein 1 isoform X1 [K05665; EC 7.6.2.3]
- ABCD4 (116939505): ATP-binding cassette sub-family D member 4 isoform X1 [K05678; EC 7.6.2.8]
- 116937555: scavenger receptor class B member 1-like [K13885]
- 116958133: LOW QUALITY PROTEIN: scavenger receptor class B member 1-like [K13885]
- 116941385: pancreatic triacylglycerol lipase-like [K14073; EC 3.1.1.3]
- 116941466: pancreatic lipase-related protein 2-like [K14073; EC 3.1.1.3]
- SLC5A6 (116951679): solute carrier family 5 (sodium-dependent multivitamin transporter), member 6 [K14386]
- APOB (116945204): apolipoprotein B-100 [K14462]
- 116956822: putative N-acetylated-alpha-linked acidic dipeptidase [K14592; EC 3.4.17.21]
- SLC19A1 (116952671): solute carrier family 19 (folate transporter), member 1 [K14609]
- 116956351: solute carrier family 19 (thiamine transporter), member 2/3 [K14610]
- 116947371: MFS transporter, PCFT/HCP family, solute carrier family 46 (folate transporter), member 1 [K14613]
- CUBN (116938872): cubilin [K14616]
- LMBRD1 (116946550): probable lysosomal cobalamin transporter isoform X1 [K14617]
- MMACHC (116948806): methylmalonic aciduria and homocystinuria type C protein [K14618; EC 1.16.1.6, 2.5.1.151]
- 116954062: riboflavin transporter 2 [K14620]
- 116953854: phospholipase B1, membrane-associated-like [K14621; EC 3.1.1.4, 3.1.1.5]
- 116958282: retinol binding protein 2 [K14622]
- AMN (116939740): protein amnionless [K18259]
